Pyruvate fermentation in Kocuria soli

Class: Fermentation. Proteins placed by automatic annotation (unreviewed entries).

Sub-pathway: formate from pyruvate
Step 1 of 1: formate C-acetyltransferase (EC 2.3.1.54). Genes: pflB (EDL96_09720, A0A3N4A9V3)
  formate + acetyl-CoA = pyruvate + CoA [RHEA:11844]
